Organism: Cucumis sativus
Source: MapMan bin assignment (MapMan store resource 536)

Genes assigned to this bin (2):
- csav3_4g025100
- csav3_6g016700

MapMan bin: Protein homeostasis > proteolysis > metallopeptidase activities > FtsH endopeptidase activities > FtsH mitochondrial protease complexes > m-AAA protease heterodimers > component Fts3/10
Identifier: 19.4.5.8.1.2.1
Parent bin: Protein homeostasis > proteolysis > metallopeptidase activities > FtsH endopeptidase activities > FtsH mitochondrial protease complexes > m-AAA protease heterodimers
